Pathway: Sulfur relay system - Saccharophagus degradans
KEGG pathway sde04122
Organism: Saccharophagus degradans (Prokaryotes > Bacteria > other Gammaproteobacteria > Saccharophagus)
Projected from a reference pathway through KEGG orthologs, so not all of it need apply to this organism.
Class: Genetic Information Processing > Folding, sorting and degradation

Interactions and regulation (reference wiring, genes placed by orthology)
  Sde_1413 [iscS] activates Sde_2678 [TST].
  Sde_1413 [iscS] activates Sde_1155 [tusA]/Sde_2575 [tusA].
  Sde_2609 [moaD] binds Sde_0613 [moeB].
  Sde_2609 [moaD] activates Sde_2610 [MOCS2B].
  Sde_1413 [iscS] activates Sde_0613 [moeB].
  Sde_1413 [iscS] activates Sde_0503 [thiI].

Genes
  Sde_1413: aminotransferase, class V [K04487; EC 2.8.1.7]
  Sde_2678: Rhodanese-like protein [K01011; EC 2.8.1.1, 2.8.1.2]
  Sde_1155: SirA-like protein [K04085; EC 2.8.1.-]
  Sde_2575: SirA-like protein [K04085; EC 2.8.1.-]
  Sde_1677: tRNA (5-methylaminomethyl-2-thiouridylate)-methyltransferase [K00566; EC 2.8.1.13]
  Sde_2610: transcriptional regulator, GntR family / molybdopterin synthase subunit MoaE [K03635; EC 2.8.1.12]
  Sde_2357: GTP cyclohydrolase subunit MoaA [K03639; EC 4.1.99.22]
  Sde_2609: molybdopterin synthase subunit MoaD [K03636]
  Sde_0613: UBA/THIF-type NAD/FAD binding fold [K21029; EC 2.7.7.80]
  Sde_2608: GTP cyclohydrolase subunit MoaC [K03637; EC 4.6.1.17]
  Sde_2358: Molybdenum cofactor biosynthesis protein [K03638; EC 2.7.7.75]
  Sde_0503: thiamine biosynthesis protein [K03151; EC 2.8.1.4]
  Sde_1455: thiamine biosynthesis protein ThiS [K03154]
